Fructose and mannose metabolism - Fusarium keratoplasticum
KEGG pathway fkr00051
Organism: Fusarium keratoplasticum (Eukaryotes > Fungi > Ascomycetes > Sordariomycetes)
Projected from a reference pathway through KEGG orthologs, so not all of it need apply to this organism.
Class: Metabolism > Carbohydrate metabolism

[GDP-Man biosynthesis, Man => GDP-Man (module M01015, complete in this genome)]
1. D-Mannose => D-Mannose 6-phosphate. ATP + D-Mannose <=> ADP + D-Mannose 6-phosphate (R01326, EC 2.7.1.1). Catalysed by hexokinase: NCS57_00099100, NCS57_00393900, NCS57_00399900.
2. D-Mannose 6-phosphate <=> D-Mannose 1-phosphate (R01818, EC 5.4.2.8). Catalysed by phosphomannomutase: NCS57_00593700.
3. D-Mannose 1-phosphate => GDP-mannose. GTP + D-Mannose 1-phosphate <=> Diphosphate + GDP-mannose (R00885, EC 2.7.7.13). Catalysed by mannose-1-phosphate guanylyltransferase: NCS57_00309400, NCS57_00399800.

[Further reactions]
  D-Fructose 6-phosphate <=> D-Mannose 6-phosphate. D-Mannose 6-phosphate <=> D-Fructose 6-phosphate (R00772, EC 5.3.1.8). Catalysed by mannose-6-phosphate isomerase: NCS57_00311200, NCS57_01072100.
  D-Fructose => D-Fructose 6-phosphate. ATP + D-Fructose <=> ADP + D-Fructose 6-phosphate (R00760, EC 2.7.1.1). Catalysed by hexokinase: NCS57_00099100, NCS57_00393900, NCS57_00399900.
  D-Fructose 6-phosphate => D-Fructose 1,6-bisphosphate. ATP + D-Fructose 6-phosphate <=> ADP + D-Fructose 1,6-bisphosphate (R00756, EC 2.7.1.11). Catalysed by 6-phosphofructokinase 1: NCS57_00286200.
  D-Fructose 1,6-bisphosphate => D-Fructose 6-phosphate. D-Fructose 1,6-bisphosphate + H2O <=> D-Fructose 6-phosphate + Orthophosphate (R00762, EC 3.1.3.11). Catalysed by fructose-1,6-bisphosphatase I: NCS57_00297800.
  D-Fructose 1,6-bisphosphate <=> D-Glyceraldehyde 3-phosphate. D-Fructose 1,6-bisphosphate <=> Glycerone phosphate + D-Glyceraldehyde 3-phosphate (R01068, EC 4.1.2.13). Catalysed by fructose-bisphosphate aldolase, class II: NCS57_00469900, NCS57_00833500, NCS57_01204500, NCS57_01258200, NCS57_01390900.
  D-Glyceraldehyde 3-phosphate <=> Glycerone phosphate (R01015, EC 5.3.1.1). Catalysed by triosephosphate isomerase (TIM): NCS57_00216300, NCS57_00632500.
  D-Fructose 6-phosphate => beta-D-Fructose 2,6-bisphosphate. ATP + D-Fructose 6-phosphate <=> ADP + beta-D-Fructose 2,6-bisphosphate (R13202, EC 2.7.1.105). Catalysed by 6-phosphofructo-2-kinase: NCS57_00036900.
  beta-D-Fructose 2,6-bisphosphate => D-Fructose 6-phosphate. beta-D-Fructose 2,6-bisphosphate + H2O <=> D-Fructose 6-phosphate + Orthophosphate (R00763, EC 3.1.3.46). Catalysed by 6-phosphofructo-2-kinase / fructose-2,6-biphosphatase 2: NCS57_01054400; 6-phosphofructo-2-kinase / fructose-2,6-biphosphatase 4: NCS57_01133200.
  D-Fructose => D-Fructose 1-phosphate. ATP + D-Fructose <=> ADP + D-Fructose 1-phosphate (R00866, EC 2.7.1.3). Catalysed by ketohexokinase: NCS57_01125200.
  D-Fructose 1-phosphate <=> Glycerone phosphate + D-Glyceraldehyde (R02568, EC 4.1.2.13). Catalysed by fructose-bisphosphate aldolase, class II: NCS57_00469900, NCS57_00833500, NCS57_01204500, NCS57_01258200, NCS57_01390900.
  D-Glyceraldehyde => D-Glyceraldehyde 3-phosphate. ATP + D-Glyceraldehyde <=> ADP + D-Glyceraldehyde 3-phosphate (R01059, EC 2.7.1.28). Catalysed by triose/dihydroxyacetone kinase / FAD-AMP lyase (cyclizing): NCS57_00476800, NCS57_00906100, NCS57_01141300.
  1,4-beta-D-Mannan => D-Mannose. 1,4-beta-D-Mannan + (n-1) H2O <=> n D-Mannose (R01332, EC 3.2.1.78). Catalysed by mannan endo-1,4-beta-mannosidase: NCS57_00190500, NCS57_00478500, NCS57_00501700, NCS57_00512900.
  L-Rhamnofuranose => L-Rhamnono-1,4-lactone. L-Rhamnofuranose + NAD+ <=> L-Rhamnono-1,4-lactone + NADH + H+ (R03942, EC 1.1.1.173). Catalysed by L-rhamnose 1-dehydrogenase: NCS57_00469700, NCS57_00715800.
  L-Rhamnono-1,4-lactone => L-Rhamnonate. L-Rhamnono-1,4-lactone + H2O <=> L-Rhamnonate (R03772, EC 3.1.1.65). Catalysed by L-rhamnono-1,4-lactonase: NCS57_00747400.
  L-Rhamnonate => 2-Dehydro-3-deoxy-L-rhamnonate. L-Rhamnonate <=> 2-Dehydro-3-deoxy-L-rhamnonate + H2O (R03774, EC 4.2.1.90). Catalysed by L-rhamnonate dehydratase: NCS57_00715900.
  2-Dehydro-3-deoxy-L-rhamnonate => (S)-Lactaldehyde. 2-Dehydro-3-deoxy-L-rhamnonate <=> (S)-Lactaldehyde + Pyruvate (R02261, EC 4.1.2.53). Catalysed by 2-keto-3-deoxy-L-rhamnonate aldolase: NCS57_00757000.
  ADP-mannose => D-Mannose 1-phosphate. ADP-mannose + H2O <=> AMP + D-Mannose 1-phosphate (R02677, EC 3.6.1.21). Catalysed by ADP-sugar diphosphatase: NCS57_00786600.
  D-Sorbitol <=> D-Fructose. D-Sorbitol + NAD+ <=> D-Fructose + NADH + H+ (R00875, EC 1.1.1.14). Catalysed by L-iditol 2-dehydrogenase: NCS57_00272100, NCS57_00448100.
  D-Allose 6-phosphate <=> D-Allulose 6-phosphate (R09030, EC 5.3.1.6). Catalysed by ribose 5-phosphate isomerase B: NCS57_00906000.
  L-Sorbose => D-Sorbitol. D-Sorbitol + NADP+ <=> L-Sorbose + NADPH + H+ (R07346, EC 1.1.1.289). Catalysed by sorbose reductase: NCS57_00717400, NCS57_00804000, NCS57_01209500.
  L-Rhamnose => L-Rhamnono-1,4-lactone. L-Rhamnose + NADP+ <=> L-Rhamnono-1,4-lactone + NADPH + H+ (R10788, EC 1.1.1.377, 1.1.1.378). Catalysed by L-rhamnose 1-dehydrogenase: NCS57_00469700, NCS57_00715800.
  L-Rhamnose => L-Rhamnono-1,4-lactone. L-Rhamnose + NAD+ <=> L-Rhamnono-1,4-lactone + NADH + H+ (R10995, EC 1.1.1.378). Catalysed by L-rhamnose 1-dehydrogenase: NCS57_00469700, NCS57_00715800.
  D-Mannitol 1-phosphate <=> D-Fructose 6-phosphate. D-Mannitol 1-phosphate + NAD+ <=> D-Fructose 6-phosphate + NADH + H+ (R00758, EC 1.1.1.17). Catalysed by mannitol-1-phosphate 5-dehydrogenase: NCS57_01178100.
  Mannitol <=> D-Fructose. Mannitol + NAD+ <=> D-Fructose + NADH + H+ (R00868, EC 1.1.1.67). Catalysed by mannitol 2-dehydrogenase: NCS57_00805100.

[Modules complete in this genome]
  GDP-Man biosynthesis, Man => GDP-Man (M01015)
  GDP-Man biosynthesis, Fru-6P => GDP-Man (M01000)
